EMBL GEMs Marinospirillum insulare DSM 21763: Glycolysis / Gluconeogenesis
Organism: Marinospirillum insulare DSM 21763
10 reactions and 14 genes.
The model file names no subsystems; reactions are grouped by the subsystem or pathway that their identifiers have in BiGG, VMH, KEGG or MetaCyc, so a group may be only a fragment of its pathway.

- D-Glycerate 2-phosphate <-> H2O + Phosphoenolpyruvate in the cytosol. Enolase (EC 4.2.1.11), encoded by WP_027850029.1.
- ADP + H+ + Phosphoenolpyruvate -> ATP + Pyruvate in the cytosol. Pyruvate kinase (EC 2.7.1.40), encoded by WP_027851507.1.
- CoA + NAD+ + Pyruvate -> Acetyl-CoA + CO2 + NADH in the cytosol. Pyruvate dehydrogenase (EC 2.3.1.12), encoded by WP_027851410.1 and WP_027852010.1 and WP_084324629.1.
- ATP + H2O + Pyruvate -> AMP + 2 H+ + Phosphoenolpyruvate + Phosphate in the cytosol. Phosphoenolpyruvate synthase (EC 2.7.9.2), encoded by WP_027851556.1.
- D-Fructose 1,6-bisphosphate <-> Dihydroxyacetone phosphate + Glyceraldehyde 3-phosphate in the cytosol. Fructose-bisphosphate aldolase (EC 4.1.2.13), encoded by WP_027851522.1.
- Dihydroxyacetone phosphate <-> Glyceraldehyde 3-phosphate in the cytosol. Triose-phosphate isomerase (EC 5.3.1.1), encoded by WP_027851041.1.
- Glyceraldehyde 3-phosphate + NAD+ + Phosphate <-> 3-Phospho-D-glyceroyl phosphate + H+ + NADH in the cytosol. Glyceraldehyde-3-phosphate dehydrogenase (EC 1.2.1.59), encoded by WP_027851170.1.
- 3-Phospho-D-glycerate + ATP <-> 3-Phospho-D-glyceroyl phosphate + ADP in the cytosol. Phosphoglycerate kinase (EC 2.7.2.3), encoded by WP_027851523.1.
- D-Glucose 6-phosphate <-> D-Fructose 6-phosphate in the cytosol. Glucose-6-phosphate isomerase (EC 5.3.1.9), encoded by WP_027851645.1.
- D-Glycerate 2-phosphate <-> 3-Phospho-D-glycerate in the cytosol. Phosphoglycerate mutase (EC 5.4.2.12), encoded by WP_027850521.1 or WP_027851300.1 or WP_027851918.1.